One subsystem of EMBL GEMs Lentibacter algarum DSM 24677, a genome-scale metabolic model of Lentibacter algarum DSM 24677: 84 reactions and 65 genes.
The model file names no subsystems; reactions are grouped by the subsystem or pathway that their identifiers have in BiGG, VMH, KEGG or MetaCyc, so a group may be only a fragment of its pathway.

1. 2-Acyl-sn-glycero-3-phosphoethanolamine (n-C12:0) transporter via facilitated diffusion (periplasm)
   2-Acyl-sn-glycero-3-phosphoethanolamine (n-C12:0) [periplasm] => 2-Acyl-sn-glycero-3-phosphoethanolamine (n-C12:0) [cytosol]

2. 2-Acyl-sn-glycero-3-phosphoethanolamine (n-C14:0) transporter via facilitated diffusion (periplasm)
   2-Acyl-sn-glycero-3-phosphoethanolamine (n-C14:0) [periplasm] => 2-Acyl-sn-glycero-3-phosphoethanolamine (n-C14:0) [cytosol]

3. 2-Acyl-sn-glycero-3-phosphoethanolamine (n-C14:1) transporter via facilitated diffusion (periplasm)
   2-Acyl-sn-glycero-3-phosphoethanolamine (n-C14:1) [periplasm] => 2-Acyl-sn-glycero-3-phosphoethanolamine (n-C14:1) [cytosol]

4. 2-Acyl-sn-glycero-3-phosphoethanolamine (n-C16:0) transporter via facilitated diffusion (periplasm)
   2-Acyl-sn-glycero-3-phosphoethanolamine (n-C16:0) [periplasm] => 2-Acyl-sn-glycero-3-phosphoethanolamine (n-C16:0) [cytosol]

5. 2-Acyl-sn-glycero-3-phosphoethanolamine (n-C18:0) transporter via facilitated diffusion (periplasm)
   2-Acyl-sn-glycero-3-phosphoethanolamine (n-C18:0) [periplasm] => 2-Acyl-sn-glycero-3-phosphoethanolamine (n-C18:0) [cytosol]

6. 4 hydroxyphenylacetate transport in via proton symport periplasm
   H+ [periplasm] + 4-Hydroxyphenylacetate [periplasm] => H+ [cytosol] + 4-Hydroxyphenylacetate [cytosol]
   Genes: WP_089892098.1

7. D-alanyl-D-alanine (DalaDala) transport via ABC system (periplasm)
   ATP [cytosol] + H2O [cytosol] + D-Alanyl-D-alanine [periplasm] => ADP [cytosol] + D-Alanyl-D-alanine [cytosol] + H+ [cytosol] + Phosphate [cytosol]
   Genes: (DSM117340_RS00415 [WP_089886964_1] and WP_089888560.1 and DSM117340_RS12510 [WP_089892169_1] and DSM117340_RS12520 [WP_089892172_1] and DSM117340_RS12525 [WP_089892175_1]) or (WP_089888560.1 and WP_089888561.1 and WP_089892166.1 and DSM117340_RS12520 [WP_089892172_1] and DSM117340_RS12525 [WP_089892175_1]) or (WP_089888560.1 and WP_089892166.1 and DSM117340_RS12510 [WP_089892169_1] and DSM117340_RS12520 [WP_089892172_1] and DSM117340_RS12525 [WP_089892175_1]) or (WP_089888560.1 and WP_089892166.1 and DSM117340_RS12520 [WP_089892172_1] and DSM117340_RS12525 [WP_089892175_1] and DSM117340_RS13260 [WP_089892550_1])

8. L-aspartate transport via ABC system (periplasm), EC 3.6.3.21
   ATP [cytosol] + H2O [cytosol] + L-Aspartate [periplasm] => ADP [cytosol] + L-Aspartate [cytosol] + H+ [cytosol] + Phosphate [cytosol]
   Genes: DSM117340_RS01920 [WP_089887425_1] and DSM117340_RS01925 [WP_089887427_1] and DSM117340_RS01930 [WP_089887429_1] and DSM117340_RS01935 [WP_089887431_1]

9. Butanesulfonate transport via ABC system (periplasm)
   ATP [cytosol] + H2O [cytosol] + Butanesulfonate [periplasm] => ADP [cytosol] + Butanesulfonate [cytosol] + H+ [cytosol] + Phosphate [cytosol]
   Genes: DSM117340_RS00145 [WP_089886887_1] and DSM117340_RS00150 [WP_089886888_1] and DSM117340_RS00155 [WP_089886890_1]

10. L-Cysteinylglycine (Cys-Gly) transport via ABC system (periplasm)
   ATP [cytosol] + H2O [cytosol] + Cys-Gly [periplasm] => ADP [cytosol] + Cys-Gly [cytosol] + H+ [cytosol] + Phosphate [cytosol]
   Genes: (DSM117340_RS00415 [WP_089886964_1] and WP_089888560.1 and DSM117340_RS12510 [WP_089892169_1] and DSM117340_RS12520 [WP_089892172_1] and DSM117340_RS12525 [WP_089892175_1]) or (WP_089888560.1 and WP_089888561.1 and WP_089892166.1 and DSM117340_RS12520 [WP_089892172_1] and DSM117340_RS12525 [WP_089892175_1]) or (WP_089888560.1 and WP_089892166.1 and DSM117340_RS12510 [WP_089892169_1] and DSM117340_RS12520 [WP_089892172_1] and DSM117340_RS12525 [WP_089892175_1]) or (WP_089888560.1 and WP_089892166.1 and DSM117340_RS12520 [WP_089892172_1] and DSM117340_RS12525 [WP_089892175_1] and DSM117340_RS13260 [WP_089892550_1])

11. CO2 transporter via diffusion (periplasm)
   CO2 [periplasm] <=> CO2 [cytosol]
   Genes: none (spontaneous)

12. D-alanine transport in via proton symport (periplasm)
   D-Alanine [periplasm] + H+ [periplasm] => D-Alanine [cytosol] + H+ [cytosol]

13. D-arabinose transport via proton antiport (periplasm)
   H+ [periplasm] + D Arabinose [cytosol] => H+ [cytosol] + D Arabinose [periplasm]
   Genes: WP_089894448.1

14. D-lactate transport via proton symport (periplasm)
   H+ [periplasm] + D-Lactate [periplasm] <=> H+ [cytosol] + D-Lactate [cytosol]
   Genes: WP_089888040.1

15. Ethanol reversible transport via diffusion (periplasm)
   Ethanol [periplasm] <=> Ethanol [cytosol]
   Genes: none (spontaneous)

16. Enterochelin transport2 via ABC system periplasm
   ATP [cytosol] + Enterochelin [cytosol] + H2O [cytosol] => ADP [cytosol] + H+ [cytosol] + Phosphate [cytosol] + Enterochelin [periplasm]
   Genes: WP_089894081.1

17. Sn-glycerol-3-phosphoglycerol transport via ABC system (periplasm)
   ATP [cytosol] + H2O [cytosol] + Glycerophosphoglycerol [periplasm] => ADP [cytosol] + Glycerophosphoglycerol [cytosol] + H+ [cytosol] + Phosphate [cytosol]

18. D-glucuronate transport via proton symport, reversible (periplasm)
   D-Glucuronate [periplasm] + H+ [periplasm] <=> D-Glucuronate [cytosol] + H+ [cytosol]

19. L-glutamate transport via ABC system (periplasm), EC 3.6.3.21
   ATP [cytosol] + H2O [cytosol] + L-Glutamate [periplasm] => ADP [cytosol] + L-Glutamate [cytosol] + H+ [cytosol] + Phosphate [cytosol]
   Genes: DSM117340_RS01920 [WP_089887425_1] and DSM117340_RS01925 [WP_089887427_1] and DSM117340_RS01930 [WP_089887429_1] and DSM117340_RS01935 [WP_089887431_1]

20. Glycine betaine transport via ABC system (periplasm)
   ATP [cytosol] + H2O [cytosol] + Glycine betaine [periplasm] => ADP [cytosol] + Glycine betaine [cytosol] + H+ [cytosol] + Phosphate [cytosol]
   Genes: choV [WP_089889823_1] and choW [WP_089889828_1] and choX [WP_089889832_1]

21. Glycerol-3-phosphate : phosphate antiporter (periplasm)
   Phosphate [cytosol] + Glycerol 3-phosphate [periplasm] => Glycerol 3-phosphate [cytosol] + Phosphate [periplasm]

22. Glycolate transport via proton symport, reversible (periplasm)
   Glycolate [periplasm] + H+ [periplasm] <=> Glycolate [cytosol] + H+ [cytosol]
   Genes: WP_089888040.1

23. Glycerol transport via channel (periplasm)
   Glycerol [cytosol] <=> Glycerol [periplasm]
   Genes: none (spontaneous)

24. H2O transport via diffusion (periplasm)
   H2O [periplasm] <=> H2O [cytosol]
   Genes: aqpZ [WP_089886938_1] (can also be spontaneous)

25. L-histidine transport via ABC system (periplasm), EC 3.6.3.21
   ATP [cytosol] + H2O [cytosol] + L-Histidine [periplasm] => ADP [cytosol] + H+ [cytosol] + L-Histidine [cytosol] + Phosphate [cytosol]
   Genes: DSM117340_RS01920 [WP_089887425_1] and DSM117340_RS01925 [WP_089887427_1] and DSM117340_RS01930 [WP_089887429_1] and DSM117340_RS01935 [WP_089887431_1]

26. L-isoleucine transport via ABC system (periplasm)
   ATP [cytosol] + H2O [cytosol] + L-Isoleucine [periplasm] => ADP [cytosol] + H+ [cytosol] + L-Isoleucine [cytosol] + Phosphate [cytosol]
   Genes: DSM117340_RS01920 [WP_089887425_1] and DSM117340_RS01925 [WP_089887427_1] and DSM117340_RS01930 [WP_089887429_1] and DSM117340_RS01935 [WP_089887431_1]

27. KDO(2)-lipid IV A transport via ABC system (periplasm)
   ATP [cytosol] + H2O [cytosol] + KDO(2)-lipid IV(A) [cytosol] => ADP [cytosol] + H+ [cytosol] + Phosphate [cytosol] + KDO(2)-lipid IV(A) [periplasm]
   Genes: DSM117340_RS08735 [WP_089890328_1] or DSM117340_RS12410 [WP_089892121_1]

28. L-leucine transport via ABC system (periplasm)
   ATP [cytosol] + H2O [cytosol] + L-Leucine [periplasm] => ADP [cytosol] + H+ [cytosol] + L-Leucine [cytosol] + Phosphate [cytosol]
   Genes: (DSM117340_RS00930 [WP_089887119_1] and DSM117340_RS00935 [WP_089887120_1] and DSM117340_RS05165 [WP_089888404_1] and DSM117340_RS05180 [WP_089888408_1]) or (DSM117340_RS01920 [WP_089887425_1] and DSM117340_RS01925 [WP_089887427_1] and DSM117340_RS01930 [WP_089887429_1] and DSM117340_RS01935 [WP_089887431_1])

29. Methanol reversible transport via diffusion (periplasm)
   Methanol [periplasm] <=> Methanol [cytosol]
   Genes: none (spontaneous)

30. L-methionine transport via ABC system (periplasm)
   ATP [cytosol] + H2O [cytosol] + L-Methionine [periplasm] => ADP [cytosol] + H+ [cytosol] + L-Methionine [cytosol] + Phosphate [cytosol]
   Genes: DSM117340_RS01920 [WP_089887425_1] and DSM117340_RS01925 [WP_089887427_1] and DSM117340_RS01930 [WP_089887429_1] and DSM117340_RS01935 [WP_089887431_1]

31. Methanesulfonate transport via ABC system (periplasm)
   ATP [cytosol] + H2O [cytosol] + Methanesulfonate [periplasm] => ADP [cytosol] + H+ [cytosol] + Methanesulfonate [cytosol] + Phosphate [cytosol]
   Genes: DSM117340_RS00145 [WP_089886887_1] and DSM117340_RS00150 [WP_089886888_1] and DSM117340_RS00155 [WP_089886890_1]

32. Oxalate:Formate antiporter (periplasm)
   Formate [cytosol] + Oxalate [periplasm] <=> Oxalate [cytosol] + Formate [periplasm]

33. Phosphatidate transport via ABC system (n-C12:0, periplasm)
   ATP [cytosol] + H2O [cytosol] + 1,2-didodecanoyl-sn-glycerol 3-phosphate [cytosol] => ADP [cytosol] + H+ [cytosol] + Phosphate [cytosol] + 1,2-didodecanoyl-sn-glycerol 3-phosphate [periplasm]
   Genes: DSM117340_RS08735 [WP_089890328_1] or DSM117340_RS12410 [WP_089892121_1]

34. Phosphatidate transport via ABC system (n-C14:0, periplasm)
   ATP [cytosol] + H2O [cytosol] + 1,2-ditetradecanoyl-sn-glycerol 3-phosphate [cytosol] => ADP [cytosol] + H+ [cytosol] + Phosphate [cytosol] + 1,2-ditetradecanoyl-sn-glycerol 3-phosphate [periplasm]
   Genes: DSM117340_RS08735 [WP_089890328_1] or DSM117340_RS12410 [WP_089892121_1]

35. Phosphatidate transport via ABC system (n-C14:1, periplasm)
   ATP [cytosol] + H2O [cytosol] + 1,2-ditetradec-7-enoyl-sn-glycerol 3-phosphate [cytosol] => ADP [cytosol] + H+ [cytosol] + Phosphate [cytosol] + 1,2-ditetradec-7-enoyl-sn-glycerol 3-phosphate [periplasm]
   Genes: DSM117340_RS08735 [WP_089890328_1] or DSM117340_RS12410 [WP_089892121_1]

36. Phosphatidate transport via ABC system (n-C16:0, periplasm)
   ATP [cytosol] + H2O [cytosol] + 1,2-dihexadecanoyl-sn-glycerol 3-phosphate [cytosol] => ADP [cytosol] + H+ [cytosol] + Phosphate [cytosol] + 1,2-dihexadecanoyl-sn-glycerol 3-phosphate [periplasm]
   Genes: DSM117340_RS08735 [WP_089890328_1] or DSM117340_RS12410 [WP_089892121_1]

37. Phosphatidate transport via ABC system (n-C16:1, periplasm)
   ATP [cytosol] + H2O [cytosol] + 1,2-dihexadec-9-enoyl-sn-glycerol 3-phosphate [cytosol] => ADP [cytosol] + H+ [cytosol] + Phosphate [cytosol] + 1,2-dihexadec-9-enoyl-sn-glycerol 3-phosphate [periplasm]
   Genes: DSM117340_RS08735 [WP_089890328_1] or DSM117340_RS12410 [WP_089892121_1]

38. Phosphatidate transport via ABC system (n-C18:0, periplasm)
   ATP [cytosol] + H2O [cytosol] + 1,2-dioctadecanoyl-sn-glycerol 3-phosphate [cytosol] => ADP [cytosol] + H+ [cytosol] + Phosphate [cytosol] + 1,2-dioctadecanoyl-sn-glycerol 3-phosphate [periplasm]
   Genes: DSM117340_RS08735 [WP_089890328_1] or DSM117340_RS12410 [WP_089892121_1]

39. Phosphatidate transport via ABC system (n-C18:1, periplasm)
   ATP [cytosol] + H2O [cytosol] + 1,2-dioctadec-11-enoyl-sn-glycerol 3-phosphate [cytosol] => ADP [cytosol] + H+ [cytosol] + Phosphate [cytosol] + 1,2-dioctadec-11-enoyl-sn-glycerol 3-phosphate [periplasm]
   Genes: DSM117340_RS08735 [WP_089890328_1] or DSM117340_RS12410 [WP_089892121_1]

40. Phenylacetic acid transport via sodium symport MSF
   Sodium [periplasm] + Phenylacetic acid [periplasm] <=> Sodium [cytosol] + Phenylacetic acid [cytosol]

41. Phosphatidylethanolamine transport via ABC system (n-C12:0, periplasm)
   ATP [cytosol] + H2O [cytosol] + Phosphatidylethanolamine (didodecanoyl, n-C12:0) [cytosol] => ADP [cytosol] + H+ [cytosol] + Phosphate [cytosol] + Phosphatidylethanolamine (didodecanoyl, n-C12:0) [periplasm]
   Genes: DSM117340_RS10665 [WP_089889291_1] or DSM117340_RS08735 [WP_089890328_1] or DSM117340_RS12410 [WP_089892121_1]

42. Phosphatidylethanolamine transport via ABC system (n-C14:0, periplasm)
   ATP [cytosol] + H2O [cytosol] + Phosphatidylethanolamine (ditetradecanoyl, n-C14:0) [cytosol] => ADP [cytosol] + H+ [cytosol] + Phosphate [cytosol] + Phosphatidylethanolamine (ditetradecanoyl, n-C14:0) [periplasm]
   Genes: DSM117340_RS08735 [WP_089890328_1] or DSM117340_RS12410 [WP_089892121_1]

43. Phosphatidylethanolamine transport via ABC system (n-C14:1, periplasm)
   ATP [cytosol] + H2O [cytosol] + Phosphatidylethanolamine (ditetradec-7-enoyl, n-C14:1) [cytosol] => ADP [cytosol] + H+ [cytosol] + Phosphate [cytosol] + Phosphatidylethanolamine (ditetradec-7-enoyl, n-C14:1) [periplasm]
   Genes: DSM117340_RS08735 [WP_089890328_1] or DSM117340_RS12410 [WP_089892121_1]

44. Phosphatidylethanolamine transport via ABC system (n-C16:0, periplasm)
   ATP [cytosol] + H2O [cytosol] + Phosphatidylethanolamine (dihexadecanoyl, n-C16:0) [cytosol] => ADP [cytosol] + H+ [cytosol] + Phosphate [cytosol] + Phosphatidylethanolamine (dihexadecanoyl, n-C16:0) [periplasm]
   Genes: DSM117340_RS10665 [WP_089889291_1] or DSM117340_RS08735 [WP_089890328_1] or DSM117340_RS12410 [WP_089892121_1]

45. Phosphatidylethanolamine transport via ABC system (n-C18:0, periplasm)
   ATP [cytosol] + H2O [cytosol] + Phosphatidylethanolamine (dioctadecanoyl, n-C18:0) [cytosol] => ADP [cytosol] + H+ [cytosol] + Phosphate [cytosol] + Phosphatidylethanolamine (dioctadecanoyl, n-C18:0) [periplasm]
   Genes: DSM117340_RS10665 [WP_089889291_1] or DSM117340_RS08735 [WP_089890328_1] or DSM117340_RS12410 [WP_089892121_1]

46. Phosphatidylglycerol transport via ABC system (n-C12:0, periplasm)
   ATP [cytosol] + H2O [cytosol] + Phosphatidylglycerol (didodecanoyl, n-C12:0) [cytosol] => ADP [cytosol] + H+ [cytosol] + Phosphate [cytosol] + Phosphatidylglycerol (didodecanoyl, n-C12:0) [periplasm]
   Genes: DSM117340_RS08735 [WP_089890328_1] or DSM117340_RS12410 [WP_089892121_1]

47. Phosphatidylglycerol transport via ABC system (n-C14:0, periplasm)
   ATP [cytosol] + H2O [cytosol] + Phosphatidylglycerol (ditetradecanoyl, n-C14:0) [cytosol] => ADP [cytosol] + H+ [cytosol] + Phosphate [cytosol] + Phosphatidylglycerol (ditetradecanoyl, n-C14:0) [periplasm]
   Genes: DSM117340_RS08735 [WP_089890328_1] or DSM117340_RS12410 [WP_089892121_1]

48. Phosphatidylglycerol transport via ABC system (n-C14:1, periplasm)
   ATP [cytosol] + H2O [cytosol] + Phosphatidylglycerol (ditetradec-7-enoyl, n-C14:1) [cytosol] => ADP [cytosol] + H+ [cytosol] + Phosphate [cytosol] + Phosphatidylglycerol (ditetradec-7-enoyl, n-C14:1) [periplasm]
   Genes: DSM117340_RS08735 [WP_089890328_1] or DSM117340_RS12410 [WP_089892121_1]

49. Phosphatidylglycerol transport via ABC system (n-C16:0, periplasm)
   ATP [cytosol] + H2O [cytosol] + Phosphatidylglycerol (dihexadecanoyl, n-C16:0) [cytosol] => ADP [cytosol] + H+ [cytosol] + Phosphate [cytosol] + Phosphatidylglycerol (dihexadecanoyl, n-C16:0) [periplasm]
   Genes: DSM117340_RS08735 [WP_089890328_1] or DSM117340_RS12410 [WP_089892121_1]

50. Phosphatidylglycerol transport via ABC system (n-C16:1, periplasm)
   ATP [cytosol] + H2O [cytosol] + Phosphatidylglycerol (dihexadec-9-enoyl, n-C16:1) [cytosol] => ADP [cytosol] + H+ [cytosol] + Phosphate [cytosol] + Phosphatidylglycerol (dihexadec-9-enoyl, n-C16:1) [periplasm]
   Genes: DSM117340_RS08735 [WP_089890328_1] or DSM117340_RS12410 [WP_089892121_1]

51. Phosphatidylglycerol transport via ABC system (n-C18:0, periplasm)
   ATP [cytosol] + H2O [cytosol] + Phosphatidylglycerol (dioctadecanoyl, n-C18:0) [cytosol] => ADP [cytosol] + H+ [cytosol] + Phosphate [cytosol] + Phosphatidylglycerol (dioctadecanoyl, n-C18:0) [periplasm]
   Genes: DSM117340_RS08735 [WP_089890328_1] or DSM117340_RS12410 [WP_089892121_1]

52. Phosphatidylglycerol transport via ABC system (n-C18:1, periplasm)
   ATP [cytosol] + H2O [cytosol] + Phosphatidylglycerol (dioctadec-11-enoyl, n-C18:1) [cytosol] => ADP [cytosol] + H+ [cytosol] + Phosphate [cytosol] + Phosphatidylglycerol (dioctadec-11-enoyl, n-C18:1) [periplasm]
   Genes: DSM117340_RS08735 [WP_089890328_1] or DSM117340_RS12410 [WP_089892121_1]

53. Phosphatidylglycerophosphate transport via ABC system (n-C12:0, periplasm)
   ATP [cytosol] + H2O [cytosol] + Phosphatidylglycerophosphate (didodecanoyl, n-C12:0) [cytosol] => ADP [cytosol] + H+ [cytosol] + Phosphate [cytosol] + Phosphatidylglycerophosphate (didodecanoyl, n-C12:0) [periplasm]
   Genes: DSM117340_RS10665 [WP_089889291_1] or DSM117340_RS08735 [WP_089890328_1] or DSM117340_RS12410 [WP_089892121_1]

54. Phosphatidylglycerophosphate transport via ABC system (n-C14:0, periplasm)
   ATP [cytosol] + H2O [cytosol] + Phosphatidylglycerophosphate (ditetradecanoyl, n-C14:0) [cytosol] => ADP [cytosol] + H+ [cytosol] + Phosphate [cytosol] + Phosphatidylglycerophosphate (ditetradecanoyl, n-C14:0) [periplasm]
   Genes: DSM117340_RS08735 [WP_089890328_1] or DSM117340_RS12410 [WP_089892121_1]

55. Phosphatidylglycerophosphate transport via ABC system (n-C14:1, periplasm)
   ATP [cytosol] + H2O [cytosol] + Phosphatidylglycerophosphate (ditetradec-7-enoyl, n-C14:1) [cytosol] => ADP [cytosol] + H+ [cytosol] + Phosphate [cytosol] + Phosphatidylglycerophosphate (ditetradec-7-enoyl, n-C14:1) [periplasm]
   Genes: DSM117340_RS08735 [WP_089890328_1] or DSM117340_RS12410 [WP_089892121_1]

56. Phosphatidylglycerophosphate transport via ABC system (n-C16:0, periplasm)
   ATP [cytosol] + H2O [cytosol] + Phosphatidylglycerophosphate (dihexadecanoyl, n-C16:0) [cytosol] => ADP [cytosol] + H+ [cytosol] + Phosphate [cytosol] + Phosphatidylglycerophosphate (dihexadecanoyl, n-C16:0) [periplasm]
   Genes: DSM117340_RS10665 [WP_089889291_1] or DSM117340_RS08735 [WP_089890328_1] or DSM117340_RS12410 [WP_089892121_1]

57. Phosphatidylglycerophosphate transport via ABC system (n-C16:1, periplasm)
   ATP [cytosol] + H2O [cytosol] + Phosphatidylglycerophosphate (dihexadec-9-enoyl, n-C16:1) [cytosol] => ADP [cytosol] + H+ [cytosol] + Phosphate [cytosol] + Phosphatidylglycerophosphate (dihexadec-9-enoyl, n-C16:1) [periplasm]
   Genes: DSM117340_RS10665 [WP_089889291_1] or DSM117340_RS08735 [WP_089890328_1] or DSM117340_RS12410 [WP_089892121_1]

58. Phosphatidylglycerophosphate transport via ABC system (n-C18:0, periplasm)
   ATP [cytosol] + H2O [cytosol] + Phosphatidylglycerophosphate (dioctadecanoyl, n-C18:0) [cytosol] => ADP [cytosol] + H+ [cytosol] + Phosphate [cytosol] + Phosphatidylglycerophosphate (dioctadecanoyl, n-C18:0) [periplasm]
   Genes: DSM117340_RS10665 [WP_089889291_1] or DSM117340_RS08735 [WP_089890328_1] or DSM117340_RS12410 [WP_089892121_1]

59. Phosphatidylglycerophosphate transport via ABC system (n-C18:1, periplasm)
   ATP [cytosol] + H2O [cytosol] + Phosphatidylglycerophosphate (dioctadec-11-enoyl, n-C18:1) [cytosol] => ADP [cytosol] + H+ [cytosol] + Phosphate [cytosol] + Phosphatidylglycerophosphate (dioctadec-11-enoyl, n-C18:1) [periplasm]
   Genes: DSM117340_RS10665 [WP_089889291_1] or DSM117340_RS08735 [WP_089890328_1] or DSM117340_RS12410 [WP_089892121_1]

60. Na+/Propionate symporter (periplasm)
   Sodium [periplasm] + Propionate (n-C3:0) [periplasm] => Sodium [cytosol] + Propionate (n-C3:0) [cytosol]

61. L-proline transport via ABC system (periplasm)
   ATP [cytosol] + H2O [cytosol] + L-Proline [periplasm] => ADP [cytosol] + H+ [cytosol] + Phosphate [cytosol] + L-Proline [cytosol]
   Genes: (choV [WP_089889823_1] and choW [WP_089889828_1] and choX [WP_089889832_1]) or (DSM117340_RS01920 [WP_089887425_1] and DSM117340_RS01925 [WP_089887427_1] and DSM117340_RS01930 [WP_089887429_1] and DSM117340_RS01935 [WP_089887431_1])

62. L-proline reversible transport via proton symport (periplasm)
   H+ [periplasm] + L-Proline [periplasm] <=> H+ [cytosol] + L-Proline [cytosol]

63. L-Prolinylglycine (Pro-Gly) transport via ABC system (periplasm)
   ATP [cytosol] + H2O [cytosol] + L-Prolinylglycine [periplasm] => ADP [cytosol] + H+ [cytosol] + Phosphate [cytosol] + L-Prolinylglycine [cytosol]
   Genes: (DSM117340_RS00415 [WP_089886964_1] and WP_089888560.1 and DSM117340_RS12510 [WP_089892169_1] and DSM117340_RS12520 [WP_089892172_1] and DSM117340_RS12525 [WP_089892175_1]) or (WP_089888560.1 and WP_089888561.1 and WP_089892166.1 and DSM117340_RS12520 [WP_089892172_1] and DSM117340_RS12525 [WP_089892175_1]) or (WP_089888560.1 and WP_089892166.1 and DSM117340_RS12510 [WP_089892169_1] and DSM117340_RS12520 [WP_089892172_1] and DSM117340_RS12525 [WP_089892175_1]) or (WP_089888560.1 and WP_089892166.1 and DSM117340_RS12520 [WP_089892172_1] and DSM117340_RS12525 [WP_089892175_1] and DSM117340_RS13260 [WP_089892550_1])

64. Putrescine transport via ABC system (periplasm), EC 3.6.3.31
   ATP [cytosol] + H2O [cytosol] + Putrescine [periplasm] => ADP [cytosol] + H+ [cytosol] + Phosphate [cytosol] + Putrescine [cytosol]
   Genes: DSM117340_RS14410 [WP_089893233_1] or (DSM117340_RS00660 [WP_089887037_1] and DSM117340_RS00665 [WP_089887039_1] and DSM117340_RS11165 [WP_089894188_1] and DSM117340_RS11180 [WP_089894197_1]) or (DSM117340_RS00665 [WP_089887039_1] and DSM117340_RS11165 [WP_089894188_1] and DSM117340_RS11170 [WP_089894191_1] and DSM117340_RS11180 [WP_089894197_1]) or (WP_089892076.1 and DSM117340_RS11165 [WP_089894188_1] and DSM117340_RS11170 [WP_089894191_1] and DSM117340_RS11180 [WP_089894197_1]) or (WP_089893222.1 and DSM117340_RS14400 [WP_089893225_1] and WP_089893230.1 and DSM117340_RS14410 [WP_089893233_1]) or (DSM117340_RS14425 [WP_089893243_1] and DSM117340_RS14440 [WP_089893252_1] and DSM117340_RS14445 [WP_089893256_1] and DSM117340_RS14450 [WP_089893259_1]) or (DSM117340_RS14435 [WP_089893249_1] and DSM117340_RS14440 [WP_089893252_1] and DSM117340_RS14445 [WP_089893256_1] and DSM117340_RS14450 [WP_089893259_1])

65. D-ribose transport via ABC system (periplasm), EC 3.6.3.17
   ATP [cytosol] + H2O [cytosol] + D-Ribose [periplasm] => ADP [cytosol] + H+ [cytosol] + Phosphate [cytosol] + D-Ribose [cytosol]
   Genes: DSM117340_RS00755 [WP_089888838_1]

66. Salmochelin S4 transport via ABC system periplasm
   ATP [cytosol] + H2O [cytosol] + Salmochelin-S4 [cytosol] => ADP [cytosol] + H+ [cytosol] + Phosphate [cytosol] + Salmochelin-S4 [periplasm]
   Genes: WP_089894081.1

67. Taurine transport via ABC system (periplasm), EC 3.6.3.36
   ATP [cytosol] + H2O [cytosol] + Taurine [periplasm] => ADP [cytosol] + H+ [cytosol] + Phosphate [cytosol] + Taurine [cytosol]
   Genes: DSM117340_RS00145 [WP_089886887_1] and DSM117340_RS00150 [WP_089886888_1] and DSM117340_RS00155 [WP_089886890_1]

68. UHBZ1t LPAREN pp RPAREN
   H+ [periplasm] + 4-Hydroxybenzoate [periplasm] <=> 4-Hydroxybenzoate [cytosol] + H+ [cytosol]

69. L-valine transport via ABC system (periplasm)
   ATP [cytosol] + H2O [cytosol] + L-Valine [periplasm] => ADP [cytosol] + H+ [cytosol] + Phosphate [cytosol] + L-Valine [cytosol]
   Genes: DSM117340_RS01920 [WP_089887425_1] and DSM117340_RS01925 [WP_089887427_1] and DSM117340_RS01930 [WP_089887429_1] and DSM117340_RS01935 [WP_089887431_1]

70. Vanillateproton symport transport
   H+ [periplasm] + Vanillate [periplasm] <=> H+ [cytosol] + Vanillate [cytosol]
   Genes: DSM117340_RS13345 [WP_089892597_1]

71. L-arginine transport via ABC system (periplasm), EC 3.6.3.21
   ATP [cytosol] + H2O [cytosol] + L-Arginine [periplasm] => ADP [cytosol] + L-Arginine [cytosol] + H+ [cytosol] + Phosphate [cytosol]
   Genes: (DSM117340_RS01920 [WP_089887425_1] and DSM117340_RS01925 [WP_089887427_1] and DSM117340_RS01930 [WP_089887429_1] and DSM117340_RS01935 [WP_089887431_1]) or (DSM117340_RS02505 [WP_089887591_1] and DSM117340_RS02510 [WP_089887593_1] and WP_089887595.1 and WP_089887597.1)

72. Arginine/ornithine antiporter (periplasm)
   Ornithine [cytosol] + L-Arginine [periplasm] <=> L-Arginine [cytosol] + Ornithine [periplasm]

73. L-arginine transport out via proton antiport (cytoplasm to periplasm)
   L-Arginine [cytosol] + H+ [periplasm] => H+ [cytosol] + L-Arginine [periplasm]
   Genes: DSM117340_RS09670 [WP_089889815_1]

74. Ornithine transport via ABC system (periplasm), EC 3.6.3.21
   ATP [cytosol] + H2O [cytosol] + Ornithine [periplasm] => ADP [cytosol] + H+ [cytosol] + Ornithine [cytosol] + Phosphate [cytosol]
   Genes: DSM117340_RS02505 [WP_089887591_1] and DSM117340_RS02510 [WP_089887593_1] and WP_089887595.1 and WP_089887597.1

75. L-cysteine uptake via ABC system (periplasm), EC 3.6.3.21
   ATP [cytosol] + H2O [cytosol] + L-Cysteine [periplasm] => ADP [cytosol] + L-Cysteine [cytosol] + H+ [cytosol] + Phosphate [cytosol]

76. L-cysteine export via facilitated transport
   L-Cysteine [cytosol] => L-Cysteine [periplasm]
   Genes: DSM117340_RS09155 [WP_089890119_1] or DSM117340_RS13705 [WP_089892806_1]

77. Glutathione export via ABC system (cytoplasm to periplasm)
   ATP [cytosol] + Reduced glutathione [cytosol] + H2O [cytosol] => ADP [cytosol] + H+ [cytosol] + Phosphate [cytosol] + Reduced glutathione [periplasm]

78. Reduced glutathione via ABC system (periplasm)
   ATP [cytosol] + H2O [cytosol] + Reduced glutathione [periplasm] => ADP [cytosol] + Reduced glutathione [cytosol] + H+ [cytosol] + Phosphate [cytosol]
   Genes: (DSM117340_RS04750 [WP_089888280_1] and DSM117340_RS13120 [WP_089892482_1] and DSM117340_RS13125 [WP_089892485_1] and DSM117340_RS13130 [WP_089892488_1]) or (DSM117340_RS04750 [WP_089888280_1] and DSM117340_RS13120 [WP_089892482_1] and DSM117340_RS13125 [WP_089892485_1] and DSM117340_RS15380 [WP_089894544_1])

79. L-lysine transport via ABC system (periplasm), EC 3.6.3.21
   ATP [cytosol] + H2O [cytosol] + L-Lysine [periplasm] => ADP [cytosol] + H+ [cytosol] + L-Lysine [cytosol] + Phosphate [cytosol]
   Genes: (DSM117340_RS02505 [WP_089887591_1] and DSM117340_RS02510 [WP_089887593_1] and WP_089887595.1 and WP_089887597.1) or (DSM117340_RS02505 [WP_089887591_1] and WP_089887597.1 and WP_089889202.1 and WP_089891462.1) or (DSM117340_RS02535 [WP_089887602_1] and WP_089889202.1 and DSM117340_RS09490 [WP_089889920_1] and WP_089891462.1)

80. L-lysine transport out via proton antiport (cytoplasm to periplasm)
   L-Lysine [cytosol] + H+ [periplasm] => H+ [cytosol] + L-Lysine [periplasm]
   Genes: DSM117340_RS09670 [WP_089889815_1] or WP_089894131.1

81. Spermidine transport via ABC system (periplasm), EC 3.6.3.31
   ATP [cytosol] + H2O [cytosol] + Spermidine [periplasm] => ADP [cytosol] + H+ [cytosol] + Phosphate [cytosol] + Spermidine [cytosol]
   Genes: (DSM117340_RS00660 [WP_089887037_1] and DSM117340_RS00665 [WP_089887039_1] and DSM117340_RS11165 [WP_089894188_1] and DSM117340_RS11180 [WP_089894197_1]) or (DSM117340_RS00665 [WP_089887039_1] and DSM117340_RS11165 [WP_089894188_1] and DSM117340_RS11170 [WP_089894191_1] and DSM117340_RS11180 [WP_089894197_1]) or (WP_089892076.1 and DSM117340_RS11165 [WP_089894188_1] and DSM117340_RS11170 [WP_089894191_1] and DSM117340_RS11180 [WP_089894197_1]) or (WP_089893222.1 and DSM117340_RS14400 [WP_089893225_1] and WP_089893230.1 and DSM117340_RS14410 [WP_089893233_1])

82. Spermidine transport out via proton antiport (periplasm)
   Spermidine [cytosol] + H+ [periplasm] => H+ [cytosol] + Spermidine [periplasm]

83. L-threonine efflux transport via proton antiport (periplasm)
   L-Threonine [cytosol] + H+ [periplasm] => H+ [cytosol] + L-Threonine [periplasm]
   Genes: DSM117340_RS07605 [WP_089890865_1]

84. L-threonine  via sodium symport (periplasm)
   Sodium [periplasm] + L-Threonine [periplasm] => Sodium [cytosol] + L-Threonine [cytosol]

Genes: WP_089892098.1, DSM117340_RS00415, WP_089888560.1, DSM117340_RS12510, DSM117340_RS12520, DSM117340_RS12525, WP_089888561.1, WP_089892166.1, DSM117340_RS13260, DSM117340_RS01920, DSM117340_RS01925, DSM117340_RS01930, DSM117340_RS01935, DSM117340_RS02505, DSM117340_RS02510, WP_089887595.1, WP_089887597.1, DSM117340_RS09670, DSM117340_RS00145, DSM117340_RS00150, DSM117340_RS00155, DSM117340_RS09155, DSM117340_RS13705, WP_089894448.1, WP_089888040.1, WP_089894081.1, choV, choW, choX, DSM117340_RS04750, DSM117340_RS13120, DSM117340_RS13125, DSM117340_RS13130, DSM117340_RS15380, aqpZ, DSM117340_RS08735, DSM117340_RS12410, DSM117340_RS00930, DSM117340_RS00935, DSM117340_RS05165, DSM117340_RS05180, WP_089889202.1, WP_089891462.1, DSM117340_RS02535, DSM117340_RS09490, WP_089894131.1, DSM117340_RS10665, DSM117340_RS14410, DSM117340_RS00660, DSM117340_RS00665, DSM117340_RS11165, DSM117340_RS11180, DSM117340_RS11170, WP_089892076.1, WP_089893222.1, DSM117340_RS14400, WP_089893230.1, DSM117340_RS14425, DSM117340_RS14440, DSM117340_RS14445, DSM117340_RS14450, DSM117340_RS14435, DSM117340_RS00755, DSM117340_RS07605, DSM117340_RS13345

Subsystem: Transport, Inner Membrane